Propanoate metabolism in Thalassobius gelatinovorus CECT 4357
Subsystem of EMBL GEMs Thalassobius gelatinovorus CECT 4357, a genome-scale metabolic model of Thalassobius gelatinovorus CECT 4357. It holds 3 reactions and 5 genes.
The model file names no subsystems; reactions are grouped by the subsystem or pathway that their identifiers have in BiGG, VMH, KEGG or MetaCyc, so a group may be only a fragment of its pathway.

1. Acetyl-CoA synthase (propionate), EC 6.2.1.17
   ATP + CoA + Propionate (n-C3:0) -> AMP + Propanoyl-CoA + Diphosphate  (cytosol)
   Genes: WP_058261790.1 or WP_058263008.1 or WP_058263757.1 or WP_074646875.1

2. Propionyl-CoA carboxylase, EC 6.4.1.3
   ATP + Bicarbonate + Propanoyl-CoA -> ADP + H+ + (S)-Methylmalonyl-CoA + Phosphate  (cytosol)
   Genes: WP_058261833.1

3. (S)-Methylmalonate semialdehyde:NAD+ oxidoreductase (CoA-propanoylating), EC 1.2.1.27
   CoA + NAD+ + (S)-Methylmalonate semialdehyde -> CO2 + NADH + Propanoyl-CoA  (cytosol)

Genes: WP_058261790.1, WP_058263008.1, WP_058263757.1, WP_074646875.1, WP_058261833.1